Organism: Pyrococcus furiosus DSM 3638, genome GCF_000007305.1 (Euryarchaeota); 18 of 33 orthologous groups of one pathway present.

- RplA, Ribosomal protein L1 (COG0081): PF_RS10065 (WP_011013136.1, 216 aa)
- RplB, Ribosomal protein L2 (COG0090): PF_RS09205 (WP_011012963.1, 239 aa)
- RplC, Ribosomal protein L3 (COG0087): PF_RS09220 (WP_011012966.1, 365 aa)
- RplD, Ribosomal protein L4 (COG0088): PF_RS09215 (WP_011012965.1, 255 aa)
- RplE, Ribosomal protein L5 (COG0094): PF_RS09150 (WP_011012952.1, 186 aa)
- RplF, Ribosomal protein L6P/L9E (COG0097): PF_RS09135 (WP_011012949.1, 184 aa)
- RplJ, Ribosomal protein L10 (COG0244): PF_RS10070 (WP_011013137.1, 339 aa)
- RplK, Ribosomal protein L11 (COG0080): PF_RS10060 (WP_011013135.1, 164 aa)
- RplM, Ribosomal protein L13 (COG0102): PF_RS08295 (WP_011012792.1, 142 aa)
- RplN, Ribosomal protein L14 (COG0093): PF_RS09165 (WP_011012955.1, 141 aa)
- RplO, Ribosomal protein L15 (COG0200): PF_RS09105 (WP_011012943.1, 147 aa)
- RplP, Ribosomal protein L16/L10AE (COG0197): PF_RS06400 (WP_011012423.1, 181 aa)
- RplR, Ribosomal protein L18 (COG0256): PF_RS09120 (WP_011012946.1, 203 aa)
- RplV, Ribosomal protein L22 (COG0091): PF_RS09195 (WP_011012961.1, 155 aa)
- RplW, Ribosomal protein L23 (COG0089): PF_RS09210 (WP_014835564.1, 86 aa)
- RplX, Ribosomal protein L24 (COG0198): PF_RS09160 (WP_014835567.1, 121 aa)
- RpmC, Ribosomal protein L29 (COG0255): PF_RS09185 (WP_011012959.1, 72 aa)
- RpmD, Ribosomal protein L30/L7E (COG1841): PF_RS09110 (WP_011012944.1, 155 aa)
Not found in this genome: RplI (COG0359), RplL (COG0222), RplQ (COG0203), RplS (COG0335), RplT (COG0292), RplU (COG0261), RplY (COG1825), RpmA (COG0211), RpmB (COG0227), RpmE (COG0254), RpmF (COG0333), RpmG (COG0267), RpmH (COG0230), RpmI (COG0291), RpmJ (COG0257)

Pathway or system: Ribosome 50S subunit.
